Organism: Stappia taiwanensis. Proteins placed by automatic annotation (unreviewed entries).

Sub-pathway: acetoacetate from (S)-3-hydroxy-3-methylglutaryl-CoA
Step 1 of 1: hydroxymethylglutaryl-CoA lyase (EC 4.1.3.4). Genes: H1W37_06655 (A0A838XMH4)
  (3S)-3-hydroxy-3-methylglutaryl-CoA = acetoacetate + acetyl-CoA [RHEA:24404]

Pathway: (S)-3-hydroxy-3-methylglutaryl-CoA degradation (metabolic intermediate metabolism) in Stappia taiwanensis.
